Selenocysteinyl-tRNA(Sec) biosynthesis in Vallitalea guaymasensis

Class: Aminoacyl-tRNA biosynthesis. Proteins placed by automatic annotation (unreviewed entries).

Sub-pathway: L-seryl-tRNA(Sec) from L-serine and tRNA(Sec)
Step 1 of 1: serine--tRNA ligase (EC 6.1.1.11). Genes: serS (HYG85_10550, A0A8J8MAI5)
  tRNA(Ser) + L-serine + ATP = L-seryl-tRNA(Ser) + AMP + diphosphate + H(+) [RHEA:12292]
  tRNA(Sec) + L-serine + ATP = L-seryl-tRNA(Sec) + AMP + diphosphate + H(+) [RHEA:42580]

Sub-pathway: selenocysteinyl-tRNA(Sec) from L-seryl-tRNA(Sec) (bacterial route)
Step 1 of 1: L-seryl-tRNA(Sec) selenium transferase (EC 2.9.1.1). Genes: selA (HYG85_17640, A0A8J8SDB9)
  L-seryl-tRNA(Sec) + selenophosphate + H(+) = L-selenocysteinyl-tRNA(Sec) + phosphate [RHEA:22728]
